# Lysine degradation - Neotabrizicola shimadae
KEGG pathway nsm00310
Organism: Neotabrizicola shimadae (Prokaryotes > Bacteria > Alphaproteobacteria > Neotabrizicola)
Genes are placed on KEGG's reference pathway by orthology. The organism may not use every step.
Class: Metabolism > Amino acid metabolism

[Lysine degradation, bacteria, L-lysine => glutarate => succinate/acetyl-CoA (module M00957, partly present)]
Step 1: L-Lysine => 5-Aminopentanamide. L-Lysine + Oxygen <=> 5-Aminopentanamide + CO2 + H2O (R00449, EC 1.13.12.2). Catalysed by lysine 2-monooxygenase: JO391_03695.
Step 2: 5-Aminopentanamide => 5-Aminopentanoate. Reaction R02273. No gene is listed for this step.
Step 3: 5-Aminopentanoate <=> 5-Oxopentanoate. Reaction R02274. No gene is listed for this step.
Step 4: 5-Oxopentanoate <=> Glutarate. 5-Oxopentanoate + NAD+ + H2O <=> Glutarate + NADH + H+ (R02401, EC 1.2.1.20). Catalysed by succinate-semialdehyde dehydrogenase / glutarate-semialdehyde dehydrogenase: JO391_15240, JO391_17905, JO391_10445.
Step 5: Glutarate + 2-Oxoglutarate => (S)-2-Hydroxyglutarate + Succinate. Reaction R12216. No gene is listed for this step.
Step 6: (S)-2-Hydroxyglutarate => 2-Oxoglutarate. Reaction R12217. No gene is listed for this step.
Step 7: From the product of step 4: Glutarate => Glutaryl-CoA. Glutarate + Succinyl-CoA <=> Glutaryl-CoA + Succinate (R13035, EC 2.8.3.-). Catalysed by glutaryl-CoA transferase: JO391_19055.
Step 8: Glutaryl-CoA => Crotonoyl-CoA. Glutaryl-CoA + Electron-transferring flavoprotein <=> Crotonoyl-CoA + Reduced electron-transferring flavoprotein + CO2 (R02488, EC 1.3.8.6). Catalysed by glutaryl-CoA dehydrogenase: JO391_07515.
Step 9: Crotonoyl-CoA => (S)-3-Hydroxybutanoyl-CoA. (S)-3-Hydroxybutanoyl-CoA <=> Crotonoyl-CoA + H2O (R03026, EC 4.2.1.17). Catalysed by 3-hydroxyacyl-CoA dehydrogenase / enoyl-CoA hydratase / 3-hydroxybutyryl-CoA epimerase: JO391_03070.
Step 10: (S)-3-Hydroxybutanoyl-CoA <=> Acetoacetyl-CoA. (S)-3-Hydroxybutanoyl-CoA + NAD+ <=> Acetoacetyl-CoA + NADH + H+ (R01975, EC 1.1.1.35). Catalysed by 3-hydroxyacyl-CoA dehydrogenase / enoyl-CoA hydratase / 3-hydroxybutyryl-CoA epimerase: JO391_03070.
Step 11: Acetoacetyl-CoA => Acetyl-CoA. 2 Acetyl-CoA <=> CoA + Acetoacetyl-CoA (R00238, EC 2.3.1.9). Catalysed by acetyl-CoA C-acetyltransferase: bktB (JO391_14395), JO391_14755, JO391_03085, JO391_06190.

[Further reactions]
* L-2-Aminoadipate 6-semialdehyde <=> L-2-Aminoadipate (R13037). Catalysed by L-aminoadipate-semialdehyde dehydrogenase: JO391_15270.
* Enzyme N6-(dihydrolipoyl)lysine => Enzyme N6-(lipoyl)lysine. Enzyme N6-(dihydrolipoyl)lysine + NAD+ <=> Enzyme N6-(lipoyl)lysine + NADH + H+ (R07618, EC 1.8.1.4). Catalysed by dihydrolipoyl dehydrogenase: lpdA (JO391_19885), lpdA (JO391_07820).
* 5-Aminopentanal => 5-Aminopentanoate. 5-Aminopentanal + NAD+ + H2O <=> 5-Aminopentanoate + NADH + H+ (R12215, EC 1.2.1.19). Catalysed by aminobutyraldehyde dehydrogenase: JO391_18970.
* Acetoacetate + Butanoyl-CoA => Acetoacetyl-CoA. Butanoyl-CoA + Acetoacetate <=> Butanoic acid + Acetoacetyl-CoA (R01365, EC 2.8.3.9). Catalysed by acetate CoA/acetoacetate CoA-transferase alpha subunit: JO391_00260; acetate CoA/acetoacetate CoA-transferase beta subunit: JO391_00255.
* L-Lysine => N6-(L-1,3-Dicarboxypropyl)-L-lysine. N6-(L-1,3-Dicarboxypropyl)-L-lysine + NAD+ + H2O <=> L-Lysine + 2-Oxoglutarate + NADH + H+ (R00715, EC 1.5.1.7). Catalysed by saccharopine dehydrogenase (NAD+, L-lysine forming): JO391_17545.
* D-Lysine <=> 6-Amino-2-oxohexanoate. D-Lysine + 2-Oxo acid <=> 6-Amino-2-oxohexanoate + D-Amino acid (R02851, EC 2.6.1.21). Catalysed by D-alanine transaminase: JO391_12695.
* 4-Trimethylammoniobutanal => 4-Trimethylammoniobutanoate. 4-Trimethylammoniobutanal + NAD+ + H2O <=> 4-Trimethylammoniobutanoate + NADH + H+ (R03283, EC 1.2.1.3). Catalysed by aldehyde dehydrogenase (NAD+): JO391_16280, JO391_10340, JO391_10905, JO391_11070.

[Compounds on the reference map, across all species]
Acetyl-CoA; 2-Oxoglutarate; Glycine; Succinate; L-Lysine; Thiamin diphosphate; Butanoyl-CoA; Acetoacetate; 2-Oxoadipate; Acetoacetyl-CoA; L-Pipecolate; 5-Aminopentanoate; N6-(L-1,3-Dicarboxypropyl)-L-lysine; (S)-2,3,4,5-Tetrahydropyridine-2-carboxylate; Carnitine; Glutarate; Glutaryl-CoA; D-Lysine; Crotonoyl-CoA; L-2-Aminoadipate; 5-Aminopentanamide; (R)-2-Hydroxyglutarate; (3S)-3,6-Diaminohexanoate; (S)-3-Hydroxybutanoyl-CoA; 4-Trimethylammoniobutanal; 4-Trimethylammoniobutanoate; (3S,5S)-3,5-Diaminohexanoate; Procollagen 5-hydroxy-L-lysine; (3S)-3-Hydroxy-N6,N6,N6-trimethyl-L-lysine; Cadaverine; Protein lysine; N6-Acetyl-L-lysine; 5-Acetamidopentanoate; (S)-2-Hydroxyglutarate; 6-Amino-2-oxohexanoate; 5-Oxopentanoate; 5-Phosphooxy-L-lysine; (S)-5-Amino-3-oxohexanoic acid; N6,N6,N6-Trimethyl-L-lysine; D-Lysopine; L-2-Aminoadipate 6-semialdehyde; Delta1-Piperideine-2-carboxylate; 5-(D-Galactosyloxy)-L-lysine-procollagen; (2R,5S)-2,5-Diaminohexanoate; L-3-Aminobutyryl-CoA; Protein N6-methyl-L-lysine; Protein N6,N6-dimethyl-L-lysine; Protein N6,N6,N6-trimethyl-L-lysine; 6-Acetamido-2-oxohexanoate; 2-Amino-5-oxohexanoate; [Dihydrolipoyllysine-residue succinyltransferase] S-glutaryldihydrolipoyllysine; 5-Aminopentanal; Enzyme N6-(lipoyl)lysine; Enzyme N6-(dihydrolipoyl)lysine; L-Hydroxylysine; 4-Carboxy-1-hydroxybutyryl-ThPP

[Related pathways]
* Citrate cycle (TCA cycle); Lysine biosynthesis; Penicillin and cephalosporin biosynthesis; Biotin metabolism
